One subsystem of AGORA2 Peptostreptococcus russellii Calf135, a genome-scale metabolic model of Peptostreptococcus russellii Calf135, version 2.01: 5 reactions and 5 genes.
Reactions are grouped by the subsystem they have in other AGORA2 strains.

1. D-Fructose 1-Phosphate D-Glyceraldehyde-3-Phosphate-Lyase, EC 4.1.2.13
   D-Fructose 1-phosphate <-> Dihydroxyacetone phosphate + D-Glyceraldehyde  (cytoplasm)
   Genes: BMY82_RS03135
   Rhea 30854; KEGG R02568; MetaNetX MNXR99460

2. Hexokinase (D-Mannose:ATP), EC 2.7.1.1, 2.7.1.7
   ATP + D-Mannose -> ADP + H+ + D-Mannose 6-phosphate  (cytoplasm)
   Rhea 11031; KEGG R01326; MetaNetX MNXR95795

3. Mannose-6-Phosphate Isomerase, EC 5.3.1.8
   D-Mannose 6-phosphate <-> D-Fructose 6-phosphate  (cytoplasm)
   Genes: BMY82_RS03225
   KEGG R01819; MetaNetX MNXR101382

4. sorbitol-6-phosphate dehydrogenase, EC 1.1.1.140
   NAD+ + D-Sorbitol 6-phosphate <-> D-Fructose 6-phosphate + H+ + NADH  (cytoplasm)
   Genes: BMY82_RS02960
   MetaNetX MNXR84172

5. Phosphomannomutase, EC 5.4.2.8
   D-Mannose 1-phosphate <-> D-Mannose 6-phosphate  (cytoplasm)
   Genes: BMY82_RS00800 or BMY82_RS00980
   Rhea 11143; KEGG R01818; MetaNetX MNXR101729

Genes: BMY82_RS03135, BMY82_RS03225, BMY82_RS00800, BMY82_RS00980, BMY82_RS02960

Subsystem: Fructose and mannose metabolism